Organism: Fibrisoma limi BUZ 3. Proteins placed by automatic annotation (unreviewed entries).

Other members. Genes: BN8_06081 (I2GS20), BN8_06083 (I2GS22)

Pathway: alginate biosynthesis (glycan biosynthesis) in Fibrisoma limi BUZ 3.
